Organism: Utricularia gibba
Source: MapMan bin assignment (PLAZA 5.0)

Genes assigned to this bin (5):
unitig_0.g2730, unitig_699.g19241, unitig_699.g19824, unitig_747.g21295, unitig_748.g7148

MapMan bin: RNA biosynthesis > RNA polymerase II-dependent transcription > transcription termination > R-loop removal > R-loop reader protein (ALBA1/2)
Identifier: 15.3.6.2.1
Parent bin: RNA biosynthesis > RNA polymerase II-dependent transcription > transcription termination > R-loop removal
